Pinobanksin biosynthesis

Organism: Eragrostis tef
Source: Plant Reactome R-ETE-1119513; GO: flavonoid biosynthetic process (GO:0009813)

Inferred computationally, by protein orthology, from the curated rice pathway; names of forms and residue numbers follow that pathway's proteins.

Parent pathway: Secondary metabolism

Steps in order:

(1) malonyl-CoA+(E)-cinnamoyl-CoA->pinocembrin chalcone+coenzyme A+CO2
Equation: 3 Mal-CoA + (E)-cinnamoyl-CoA -> pinocembrin chalcone + 3 CO2 + 4 CoA-SH
Compartment: cytosol
Enzyme or catalyst: Homologues of chalcone synthase (LOC_OS07G11440.1), acyltransferase activity (EC 2.3)
Where:
  Mal-CoA = malonyl-CoA(5-)
  CoA-SH = coenzyme A(4-)
  Homologues of chalcone synthase (LOC_OS07G11440.1) = any of Et_10B_004143, Et_6A_046339, Et_2B_019598, Et_2B_019595, Et_2A_015420, Et_2B_019600, Et_2A_015421, Et_2B_019596
Followed by: step 2

(2) pinocembrin chalcone->(2S)-pinocembrin
Equation: pinocembrin chalcone -> (2S)-pinocembrin
Compartment: cytosol
Enzyme or catalyst: chalcone isomerase 3, chalcone isomerase activity (EC 5.5.1.6)
Where:
  chalcone isomerase 3 = any of Homologues of chalcone isomerase 3 (LOC_OS02G21520.1), Homologues of chalcone isomerase (LOC_Os03g60509.1)
  Homologues of chalcone isomerase 3 (LOC_OS02G21520.1) = any of Et_1A_007128, Et_1B_011927
  Homologues of chalcone isomerase (LOC_Os03g60509.1) = any of Et_6A_046239, Et_9A_062905, Et_6A_046252, Et_4B_038342, Et_4A_034194, Et_9B_065446

Members (16): Et_10B_004143, Et_1A_007128, Et_1B_011927, Et_2A_015420, Et_2A_015421, Et_2B_019595, Et_2B_019596, Et_2B_019598, Et_2B_019600, Et_4A_034194, Et_4B_038342, Et_6A_046239, Et_6A_046252, Et_6A_046339, Et_9A_062905, Et_9B_065446